MapMan bin: Cellular respiration > oxidative phosphorylation > NADH dehydrogenase complex > module Q (electron output) > component NQO9/TYKY
Species: Cucumis sativus L.
Database: MapMan bin assignment (PLAZA 5.0)
Identifier: 2.4.1.2.4
Parent bin: Cellular respiration > oxidative phosphorylation > NADH dehydrogenase complex > module Q (electron output)

Genes assigned to this bin (1):
- CsaV3_7G023570
